One subsystem of EMBL GEMs Magnetospirillum gryphiswaldense MSR 1 v2, a genome-scale metabolic model of Magnetospirillum gryphiswaldense MSR 1 v2: 53 reactions and 32 genes.
The model file names no subsystems; reactions are grouped by the subsystem or pathway that their identifiers have in BiGG, VMH, KEGG or MetaCyc, so a group may be only a fragment of its pathway.

1. 3-deoxy -D-manno-octulosonic -acid 8-phosphate synthase, EC 2.5.1.55
   D-Arabinose 5-phosphate + H2O + Phosphoenolpyruvate → 3-Deoxy-D-manno-octulosonate 8-phosphate + Phosphate  (cytosol)
   Genes: WP_024079209.1

2. 3-deoxy-manno-octulosonate-8-phosphatase, EC 3.1.3.45
   H2O + 3-Deoxy-D-manno-octulosonate 8-phosphate → 3-Deoxy-D-manno-2-octulosonate + Phosphate  (cytosol)

3. 3-deoxy-manno-octulosonate cytidylyltransferase, EC 2.7.7.38
   CTP + 3-Deoxy-D-manno-2-octulosonate → CMP-3-deoxy-D-manno-octulosonate + Diphosphate  (cytosol)
   Genes: WP_024081580.1 or WP_024082005.1

4. 3-deoxy-D-manno-octulosonic acid transferase, EC 2.4.99.12
   CMP-3-deoxy-D-manno-octulosonate + 2,3,2'3'-Tetrakis(beta-hydroxymyristoyl)-D-glucosaminyl-1,6-beta-D-glucosamine 1,4'-bisphosphate → CMP + H+ + KDO-lipid IV(A)  (cytosol)
   Genes: WP_024078386.1

5. 3-deoxy-D-manno-octulosonic acid transferase, EC 2.4.99.13
   CMP-3-deoxy-D-manno-octulosonate + KDO-lipid IV(A) → CMP + H+ + KDO(2)-lipid IV(A)  (cytosol)
   Genes: WP_024078386.1

6. Endotoxin Synthesis (lauroyl transferase), EC 2.3.1.241
   Dodecanoyl-ACP (n-C12:0ACP) + KDO(2)-lipid IV(A) → Acyl carrier protein + KDO(2)-lipid IV(A) with laurate  (cytosol)

7. UDP-N-acetylglucosamine acyltransferase, EC 2.3.1.129
   (R)-3-Hydroxytetradecanoyl-[acyl-carrier protein] + UDP-N-acetyl-D-glucosamine ⇌ Acyl carrier protein + UDP-3-O-(3-hydroxytetradecanoyl)-N-acetylglucosamine  (cytosol)
   Genes: WP_024079439.1 or (WP_024079439.1 and WP_024079722.1)

8. UDP-2-N-acetylglucose-2,3-diamine acyltransferase
   (R)-3-Hydroxytetradecanoyl-[acyl-carrier protein] + UDP-2-N-acetylglucose-2,3-diamine ⇌ Acyl carrier protein + H+ + UDP-3-N-(3-hydroxytetradecanoyl)-2-N-acetylglucosediamine  (cytosol)
   Genes: WP_024079439.1

9. UDP-3-N-2-N-acetylglucosediamine deacetylase
   H2O + UDP-3-N-(3-hydroxytetradecanoyl)-2-N-acetylglucosediamine → Acetate + UDP-3-N-(3-hydroxytetradecanoyl)-glucose-2,3-diamine  (cytosol)

10. UDP-3-N-(3-hydroxymyristoyl)glucosediamine 2-N-acyltransferase
   (R)-3-Hydroxytetradecanoyl-[acyl-carrier protein] + UDP-3-N-(3-hydroxytetradecanoyl)-glucose-2,3-diamine → Acyl carrier protein + H+ + UDP-2,3-bis(3-hydroxytetradecanoyl)glucosediamine  (cytosol)
   Genes: WP_024079441.1

11. Lipid A disaccaride synthase (glucosediaminyl)
   2,3-Bis(3-hydroxytetradecanoyl)-beta-D-glucosediamine 1-phosphate + UDP-2,3-bis(3-hydroxytetradecanoyl)glucosediamine → H+ + UDP + Lipid A Disaccharide (glucosediaminyl)  (cytosol)
   Genes: WP_024079437.1

12. Tetraacyldisaccharide 4'kinase (glucosediaminyl)
   ATP + Lipid A Disaccharide (glucosediaminyl) → ADP + H+ + 2,3,2'3'-Tetrakis(beta-hydroxymyristoyl)-D-glucosaminyl-1,6-beta-D-glucosediaminyl 1,4'-bisphosphate  (cytosol)
   Genes: WP_024078387.1

13. 3-deoxy-D-manno-octulosonic acid transferase (glucosediaminyl)
   CMP-3-deoxy-D-manno-octulosonate + 2,3,2'3'-Tetrakis(beta-hydroxymyristoyl)-D-glucosaminyl-1,6-beta-D-glucosediaminyl 1,4'-bisphosphate → CMP + H+ + KDO-lipid IV(A) (glucosediaminyl)  (cytosol)

14. 3-deoxy-D-manno-octulosonic acid transferase (glucosediaminyl)
   CMP-3-deoxy-D-manno-octulosonate + KDO-lipid IV(A) (glucosediaminyl) → CMP + H+ + KDO(2)-lipid IV(A) (glucosediaminyl)  (cytosol)

15. Endotoxin Synthesis (lauroyl transferase) (glucosediaminyl)
   Dodecanoyl-ACP (n-C12:0ACP) + KDO(2)-lipid IV(A) (glucosediaminyl) → Acyl carrier protein + KDO(2)-lipid IV(A) with laurate (glucosediaminyl)  (cytosol)

16. Endotoxin Synthesis (myristoyl transferase) (glucosediaminyl)
   Myristoyl-ACP (n-C14:0ACP) + KDO(2)-lipid IV(A) with laurate (glucosediaminyl) → Acyl carrier protein + KDO(2)-lipid (A) (glucosediaminyl)  (cytosol)

17. Heptosyltransferase I (LPS core synthesis) (glucosediaminyl)
   ADP-L-glycero-D-manno-heptose + KDO(2)-lipid (A) (glucosediaminyl) → ADP + H+ + Heptosyl-kdo2-lipidA (glucosediaminyl)  (cytosol)
   Genes: WP_041634623.1

18. Heptosyltransferase II (LPS core synthesis) (glucosediaminyl)
   ADP-L-glycero-D-manno-heptose + Heptosyl-kdo2-lipidA (glucosediaminyl) → ADP + H+ + Heptosyl-heptosyl-kdo2-lipidA (glucosediaminyl)  (cytosol)
   Genes: WP_084028269.1

19. Glucosyltransferase (LPS core synthesis) (glucosediamine) (glucosyl-(1->4Hep1)-heptosyl-(1->3)-heptosyl-(1->5)-kdo2-lipidA)
   UDPglucose + Heptosyl-heptosyl-kdo2-lipidA (glucosediaminyl) → H+ + UDP + Glucosyl-heptosyl-heptosyl-kdo2-lipidA (glucosediamine)  (cytosol)
   Genes: WP_024081524.1

20. Heptosyltransferase (LPS core synthesis) (glucosediamine) (heptosyl-(1->3Hep2)-glucosyl-(1->4Hep1)-heptosyl-(1->3)-heptosyl-(1->5)-kdo2-lipidA)
   ADP-L-glycero-D-manno-heptose + Glucosyl-heptosyl-heptosyl-kdo2-lipidA (glucosediamine) → ADP + H+ + Heptosyl-glucosyl-heptosyl-heptosyl-kdo2-lipidA (glucosediamine)  (cytosol)

21. Geobacter metallireucens modelified lipid A transport via ABC system (periplasm)
   ATP [cytosol] + H2O [cytosol] + Heptosyl-glucosyl-heptosyl-heptosyl-kdo2-lipidA (glucosediamine) [cytosol] → ADP [cytosol] + H+ [cytosol] + Phosphate [cytosol] + Heptosyl-glucosyl-heptosyl-heptosyl-kdo2-lipidA (glucosediamine) [periplasm]
   Genes: WP_024078384.1

22. 4-amino-4-deoxy-L-arabinotransferase (LPS lipid A modification, periplasmic face of membrane))
   Undecaprenyl phosphate-4-amino-4-deoxy-L-arabinose + Heptosyl-glucosyl-heptosyl-heptosyl-kdo2-lipidA (glucosediamine) → Undecaprenyl phosphate + 4-Amino-4-deoxy-L-arabinose modified core oligosaccharide lipid A (G. metallireducens, variant 2)  (periplasm)
   Genes: WP_024082073.1

23. G. metallireducens core lipid A transport via ABC system (periplasm to extracellular)
   ATP [cytosol] + H2O [cytosol] + 4-Amino-4-deoxy-L-arabinose modified core oligosaccharide lipid A (G. metallireducens, variant 2) [periplasm] → ADP [cytosol] + H+ [cytosol] + Phosphate [cytosol] + 4-Amino-4-deoxy-L-arabinose modified core oligosaccharide lipid A (G. metallireducens, variant 2) [extracellular space]

24. Undecaprenyl phosphate transport (cytoplasm to periplasm)
   Undecaprenyl phosphate [periplasm] → Undecaprenyl phosphate [cytosol]

25. Undecaprenyl phosphate-L-Ara4FN transferase
   Undecaprenyl phosphate + Uridine 5''-diphospho-{beta}-4-deoxy-4-formamido-L-arabinose → Undecaprenyl phosphate-4-amino-4-formyl-L-arabinose + UDP  (cytosol)
   Genes: WP_024081517.1 or WP_024081589.1 or WP_024082360.1

26. Undecaprenyl phosphate-L-Ara4FN formylase
   H2O + Undecaprenyl phosphate-4-amino-4-formyl-L-arabinose → Formate + Undecaprenyl phosphate-4-amino-4-deoxy-L-arabinose  (cytosol)

27. Transport (cytoplasm to periplasm)
   Undecaprenyl phosphate-4-amino-4-deoxy-L-arabinose [cytosol] → Undecaprenyl phosphate-4-amino-4-deoxy-L-arabinose [periplasm]

28. 4-amino-4-deoxy-L-arabinotransferase (LPS lipid A modification, periplasmic face of membrane))
   Undecaprenyl phosphate-4-amino-4-deoxy-L-arabinose + Heptosyl-glucosyl-heptosyl-heptosyl-kdo2-lipidA → Undecaprenyl phosphate + 4-Amino-4-deoxy-L-arabinose modified core oligosaccharide lipid A (G. metallireducens, variant 1)  (periplasm)
   Genes: WP_024082073.1

29. G. metallireducens core lipid A transport via ABC system (periplasm to extracellular)
   ATP [cytosol] + H2O [cytosol] + 4-Amino-4-deoxy-L-arabinose modified core oligosaccharide lipid A (G. metallireducens, variant 1) [periplasm] → ADP [cytosol] + H+ [cytosol] + Phosphate [cytosol] + 4-Amino-4-deoxy-L-arabinose modified core oligosaccharide lipid A (G. metallireducens, variant 1) [extracellular space]

30. UDP-N-2,N-3-di-(3-hydroxyacyl)glucosediamine pyrophosphatase
   H2O + UDP-2,3-bis(3-hydroxytetradecanoyl)glucosediamine → 2 H+ + UMP + 2,3-Bis(3-hydroxytetradecanoyl)-beta-D-glucosediamine 1-phosphate  (cytosol)
   Genes: WP_024081020.1

31. UDP-3-O-acetylglucosamine deacetylase, EC 3.5.1.108
   H2O + UDP-3-O-(3-hydroxytetradecanoyl)-N-acetylglucosamine → Acetate + UDP-3-O-(3-hydroxytetradecanoyl)-D-glucosamine  (cytosol)
   Genes: WP_084028080.1

32. UDP-3-O-(3-hydroxymyristoyl)glucosamine acyltransferase, EC 2.3.1.191
   (R)-3-Hydroxytetradecanoyl-[acyl-carrier protein] + UDP-3-O-(3-hydroxytetradecanoyl)-D-glucosamine → Acyl carrier protein + H+ + UDP-2,3-bis(3-hydroxytetradecanoyl)glucosamine  (cytosol)
   Genes: WP_024079441.1

33. Lipid A disaccaride synthase, EC 2.4.1.182
   2,3-Bis(3-hydroxytetradecanoyl)-beta-D-glucosaminyl 1-phosphate + UDP-2,3-bis(3-hydroxytetradecanoyl)glucosamine → H+ + Lipid A Disaccharide + UDP  (cytosol)
   Genes: WP_024079437.1

34. Tetraacyldisaccharide 4'kinase, EC 2.7.1.130
   ATP + Lipid A Disaccharide → ADP + H+ + 2,3,2'3'-Tetrakis(beta-hydroxymyristoyl)-D-glucosaminyl-1,6-beta-D-glucosamine 1,4'-bisphosphate  (cytosol)
   Genes: WP_024078387.1

35. UDP-sugar hydrolase, EC 3.6.1.54
   H2O + UDP-2,3-bis(3-hydroxytetradecanoyl)glucosamine → 2 H+ + 2,3-Bis(3-hydroxytetradecanoyl)-beta-D-glucosaminyl 1-phosphate + UMP  (cytosol)
   Genes: WP_024081020.1

36. Endotoxin Synthesis (myristoyl transferase), EC 2.3.1.243
   KDO(2)-lipid IV(A) with laurate + Myristoyl-ACP (n-C14:0ACP) → Acyl carrier protein + KDO(2)-lipid (A)  (cytosol)

37. Heptosyltransferase I (LPS core synthesis), EC 2.4
   ADP-L-glycero-D-manno-heptose + KDO(2)-lipid (A) → ADP + H+ + Heptosyl-kdo2-lipidA  (cytosol)
   Genes: WP_041634623.1

38. Heptosyltransferase II (LPS core synthesis), EC 2
   ADP-L-glycero-D-manno-heptose + Heptosyl-kdo2-lipidA → ADP + H+ + Heptosyl-heptosyl-kdo2-lipidA  (cytosol)
   Genes: WP_084028269.1

39. Glucosyltransferase (LPS core synthesis) (glucosyl-(1->4Hep1)-heptosyl-(1->3)-heptosyl-(1->5)-kdo2-lipidA)
   Heptosyl-heptosyl-kdo2-lipidA + UDPglucose → H+ + UDP + Glucosyl-heptosyl-heptosyl-kdo2-lipidA  (cytosol)
   Genes: WP_024081524.1

40. Heptosyltransferase (LPS core synthesis) (heptosyl-(1->3Hep2)-glucosyl-(1->4Hep1)-heptosyl-(1->3)-heptosyl-(1->5)-kdo2-lipidA)
   ADP-L-glycero-D-manno-heptose + Glucosyl-heptosyl-heptosyl-kdo2-lipidA → ADP + H+ + Heptosyl-glucosyl-heptosyl-heptosyl-kdo2-lipidA  (cytosol)

41. Geobacter metallireucens modelified lipid A transport via ABC system (periplasm)
   ATP [cytosol] + H2O [cytosol] + Heptosyl-glucosyl-heptosyl-heptosyl-kdo2-lipidA [cytosol] → ADP [cytosol] + H+ [cytosol] + Phosphate [cytosol] + Heptosyl-glucosyl-heptosyl-heptosyl-kdo2-lipidA [periplasm]
   Genes: WP_024078384.1

42. Lipid A transport via ABC system (periplasm)
   ATP [cytosol] + H2O [cytosol] + KDO(2)-lipid (A) [cytosol] → ADP [cytosol] + H+ [cytosol] + Phosphate [cytosol] + KDO(2)-lipid (A) [periplasm]
   Genes: WP_024078384.1 or WP_024081724.1

43. Lipid A transport via vector (periplasm to extracellular)
   KDO(2)-lipid (A) [periplasm] → KDO(2)-lipid (A) [extracellular space]

44. Sedoheptulose 7-phosphate isomerase, EC 5.3.1.28
   Sedoheptulose 7-phosphate → D-Glycero-D-manno-heptose 7-phosphate  (cytosol)
   Genes: WP_024081530.1 or WP_024081614.1

45. D-glycero-D-manno-heptose 7-phosphate kinase
   ATP + D-Glycero-D-manno-heptose 7-phosphate → ADP + D-Glycero-D-manno-heptose 1,7-bisphosphate + H+  (cytosol)
   Genes: WP_024080079.1

46. D-glycero-D-manno-heptose 1,7-bisphosphate phosphatase
   D-Glycero-D-manno-heptose 1,7-bisphosphate + H2O → D-Glycero-D-manno-heptose 1-phosphate + Phosphate  (cytosol)
   Genes: WP_024081690.1

47. D-glycero-D-manno-hepose 1-phosphate adenyltransferase, EC 2.7.7.70
   ATP + D-Glycero-D-manno-heptose 1-phosphate + H+ → ADP-D-glycero-D-manno-heptose + Diphosphate  (cytosol)
   Genes: WP_024080079.1

48. ADP-D-glycero-D-manno-heptose epimerase, EC 5.1.3.20
   ADP-D-glycero-D-manno-heptose → ADP-L-glycero-D-manno-heptose  (cytosol)
   Genes: WP_024080987.1

49. UDP-N-acetylglucosamine 3-dehydrogenase, NAD-dependent
   NAD+ + UDP-N-acetyl-D-glucosamine ⇌ H+ + NADH + UDP-2-acetamido-2-deoxy-alpha-D-ribo-hexopyranos-3-ulose  (cytosol)
   Genes: WP_024081545.1

50. UDP-2-acetamido-2-deoxy-alpha-D-ribo-hexopyranos-3-ulose 3-aminotransferase
   L-Glutamate + UDP-2-acetamido-2-deoxy-alpha-D-ribo-hexopyranos-3-ulose ⇌ 2-Oxoglutarate + UDP-2-N-acetylglucose-2,3-diamine  (cytosol)
   Genes: WP_084028320.1

51. UDP-4''-ketopentose:UDP-4-amino-4-deoxy-L-arabinose aminotransferase, EC 2.6.1.87
   L-Glutamate + UDP-4-keto-pyranose ⇌ 2-Oxoglutarate + Uridine 5''-diphospho-{beta}-4-deoxy-4-amino-L-arabinose  (cytosol)
   Genes: WP_024081502.1 or WP_024082315.1 or WP_084028316.1

52. UDP-L-Ara4N formyltransferase, EC 2.1.2.13
   10-Formyltetrahydrofolate + Uridine 5''-diphospho-{beta}-4-deoxy-4-amino-L-arabinose → H+ + 5,6,7,8-Tetrahydrofolate + Uridine 5''-diphospho-{beta}-4-deoxy-4-formamido-L-arabinose  (cytosol)
   Genes: WP_024081554.1 or WP_024082239.1

53. UDP-glucuronate C-4'' decarboxylase, EC 1.1.1.305
   NAD+ + UDP-D-glucuronate → CO2 + NADH + UDP-4-keto-pyranose  (cytosol)
   Genes: WP_024081554.1

Genes: WP_024080987.1, WP_024081524.1, WP_024078384.1, WP_024080079.1, WP_024081690.1, WP_041634623.1, WP_084028269.1, WP_024081580.1, WP_024082005.1, WP_024079209.1, WP_024082073.1, WP_024081724.1, WP_024079437.1, WP_024078386.1, WP_024081530.1, WP_024081614.1, WP_024078387.1, WP_024079441.1, WP_024081545.1, WP_084028320.1, WP_024079439.1, WP_024079722.1, WP_024081554.1, WP_024081502.1, WP_024082315.1, WP_084028316.1, WP_084028080.1, WP_024082239.1, WP_024081517.1, WP_024081589.1, WP_024082360.1, WP_024081020.1

Subsystem: Lipopolysaccharide Biosynthesis / Recycling